# Nutrient uptake > nitrogen assimilation > ammonium assimilation > glutamate synthase activities > NADH-dependent glutamate synthase (NADH-GOGAT)

Organism: Musa acuminata
Source: MapMan bin assignment (PLAZA 5.0)

Genes assigned to this bin (3):
- Ma03_g33260
- Ma07_g25920
- Ma08_g28590

Identifier: 25.1.4.2.2
Parent bin: Nutrient uptake > nitrogen assimilation > ammonium assimilation > glutamate synthase activities
